Pentose phosphate pathway in Desulfurivibrio alkaliphilus AHT 2

Genome GCF_000092205.1 (Thermodesulfobacteriota); 7 of 8 orthologous groups present.

- Zwf, Glucose-6-phosphate dehydrogenase (COG0364; EC 1.1.1.49): DAAHT2_RS00220 (WP_013162284.1, 517 aa)
  D-glucose 6-phosphate + NADP(+) = 6-phospho-D-glucono-1,5-lactone + NADPH + H(+)
- Pgl, 6-phosphogluconolactonase (COG0363; EC 3.1.1.31): DAAHT2_RS05035 (WP_013163217.1, 240 aa)
  6-phospho-D-glucono-1,5-lactone + H2O = 6-phospho-D-gluconate + H(+)
- Gnd, 6-phosphogluconate dehydrogenase (COG0362; EC 1.1.1.44): DAAHT2_RS06295 (WP_013163461.1, 485 aa)
  6-phospho-D-gluconate + NADP(+) = D-ribulose 5-phosphate + CO2 + NADPH
- Rpe, Ribulose-5-phosphate 3-epimerase (COG0036; EC 5.1.3.1): DAAHT2_RS10040 (WP_013164176.1, 225 aa)
  D-ribulose 5-phosphate = D-xylulose 5-phosphate
- RpiB, Ribose 5-phosphate isomerase B (COG0698; EC 5.3.1.6): DAAHT2_RS06560 (WP_013163506.1, 140 aa)
  aldehydo-D-ribose 5-phosphate = D-ribulose 5-phosphate
- TktA, Transketolase (COG0021; EC 2.2.1.1): DAAHT2_RS02385 (WP_013162707.1, 663 aa)
  D-sedoheptulose 7-phosphate + D-glyceraldehyde 3-phosphate = aldehydo-D-ribose 5-phosphate + D-xylulose 5-phosphate
- TalB, Transaldolase (COG0176; EC 2.2.1.2): DAAHT2_RS11270 (WP_013164400.1, 215 aa)
  D-sedoheptulose 7-phosphate + D-glyceraldehyde 3-phosphate = D-erythrose 4-phosphate + beta-D-fructose 6-phosphate
Not found in this genome: RpiA (COG0120)
